Threonine and Lysine Metabolism in Krasilnikoviella flava DSM 21481
Subsystem of EMBL GEMs Krasilnikoviella flava DSM 21481, a genome-scale metabolic model of Krasilnikoviella flava DSM 21481. It holds 13 reactions and 18 genes.
The model file names no subsystems; reactions are grouped by the subsystem or pathway that their identifiers have in BiGG, VMH, KEGG or MetaCyc, so a group may be only a fragment of its pathway.

- L-Aspartate + ATP <-> 4-Phospho-L-aspartate + ADP in the cytosol. Aspartate kinase (EC 2.7.2.4), encoded by WP_079571106.1.
- L-Aspartate 4-semialdehyde + Nicotinamide adenine dinucleotide phosphate + Phosphate <-> 4-Phospho-L-aspartate + H+ + Nicotinamide adenine dinucleotide phosphate - reduced in the cytosol. Aspartate-semialdehyde dehydrogenase (EC 1.2.1.11), encoded by WP_079571103.1.
- L-Allo-threonine + Nicotinamide adenine dinucleotide phosphate <-> L-2-Amino-3-oxobutanoate + H+ + Nicotinamide adenine dinucleotide phosphate - reduced in the cytosol. L-allo-threonine dehydrogenase (EC 1.1.1.381), encoded by WP_079573457.1 or WP_079573757.1.
- L-Homoserine + Nicotinamide adenine dinucleotide phosphate <-> L-Aspartate 4-semialdehyde + H+ + Nicotinamide adenine dinucleotide phosphate - reduced in the cytosol. Homoserine dehydrogenase (NADPH) (EC 1.1.1.3), encoded by WP_079569674.1.
- L-Aspartate 4-semialdehyde + Pyruvate -> 2,3-Dihydrodipicolinate + H+ + 2 H2O in the cytosol. Dihydrodipicolinate synthase, encoded by WP_079574263.1 or WP_079576218.1.
- 2,3-Dihydrodipicolinate + H+ + Nicotinamide adenine dinucleotide phosphate - reduced -> Nicotinamide adenine dinucleotide phosphate + 2,3,4,5-Tetrahydrodipicolinate in the cytosol. Dihydrodipicolinate reductase (NADPH) (EC 1.3.1.26), encoded by WP_079576349.1.
- H2O + Succinyl-CoA + 2,3,4,5-Tetrahydrodipicolinate -> Coenzyme A + N-Succinyl-2-L-amino-6-oxoheptanedioate in the cytosol. Tetrahydrodipicolinate succinylase (EC 2.3.1.117), encoded by WP_079573035.1 or WP_079573811.1 or WP_079576692.1.
- 2-Oxoglutarate + N-Succinyl-LL-2,6-diaminoheptanedioate <-> L-Glutamate + N-Succinyl-2-L-amino-6-oxoheptanedioate in the cytosol. Succinyldiaminopimelate transaminase (EC 2.6.1.17), encoded by WP_079573029.1 or WP_079573151.1.
- ATP + L-Homoserine -> ADP + H+ + O-Phospho-L-homoserine in the cytosol. Homoserine kinase (EC 2.7.1.39), encoded by WP_079569672.1.
- H2O + O-Phospho-L-homoserine -> Phosphate + L-Threonine in the cytosol. Threonine synthase (EC 4.2.3.1), encoded by WP_079571549.1.
- H2O + N-Succinyl-LL-2,6-diaminoheptanedioate -> LL-2,6-Diaminoheptanedioate + Succinate in the cytosol. Succinyl-diaminopimelate desuccinylase (EC 3.5.1.18), encoded by WP_079573037.1.
- LL-2,6-Diaminoheptanedioate <-> Meso-2,6-Diaminoheptanedioate in the cytosol. Diaminopimelate epimerase (EC 5.1.1.7), encoded by WP_079576239.1.
- Meso-2,6-Diaminoheptanedioate + H+ -> CO2 + L-Lysine in the cytosol. Diaminopimelate decarboxylase (EC 4.1.1.20), encoded by WP_079571552.1.

Genes: WP_079571103.1, WP_079571106.1, WP_079573457.1, WP_079573757.1, WP_079571552.1, WP_079576239.1, WP_079576349.1, WP_079574263.1, WP_079576218.1, WP_079569674.1, WP_079569672.1, WP_079573037.1, WP_079573029.1, WP_079573151.1, WP_079573035.1, WP_079573811.1, WP_079576692.1, WP_079571549.1